RNA degradation - Bacteroides helcogenes
KEGG pathway bhl03018
Organism: Bacteroides helcogenes (Prokaryotes > Bacteria > Bacteroidota > Bacteroides)
Derived from the reference map by orthology, which does not show that the pathway is active here.
Class: Genetic Information Processing > Folding, sorting and degradation

Genes:
- Bache_1669: enolase [K01689; EC 4.2.1.11]
- Bache_1840: enolase [K01689; EC 4.2.1.11]
- Bache_0983: polyribonucleotide nucleotidyltransferase [K00962; EC 2.7.7.8]
- Bache_2857: DEAD/DEAH box helicase domain protein [K11927; EC 5.6.2.7]
- Bache_2329: DEAD/DEAH box helicase domain protein [K11927; EC 5.6.2.7]
- Bache_0793: RNAse R [K12573; EC 3.1.13.1]
- Bache_0618: DEAD/DEAH box helicase domain protein [K05592; EC 5.6.2.7]
- Bache_0071: ATP-dependent DNA helicase RecQ [K03654; EC 5.6.2.4]
- Bache_0194: ATP-dependent DNA helicase RecQ [K03654; EC 5.6.2.4]
- Bache_3164: ATP-dependent DNA helicase, RecQ-like protein [K03654; EC 5.6.2.4]
- Bache_1019: DEAD/DEAH box helicase domain protein [K03654; EC 5.6.2.4]
- Bache_1824: transcription termination factor Rho [K03628]
- Bache_1564: metal dependent phosphohydrolase [K18682; EC 3.1.-.-]
- Bache_3312: 6-phosphofructokinase [K00850; EC 2.7.1.11]
- Bache_1718: chaperone protein DnaK [K04043]
- Bache_3150: chaperonin GroEL [K04077; EC 5.6.1.7]
- Bache_2267: Polyphosphate kinase [K00937; EC 2.7.4.1]
- Bache_3272: Polyphosphate kinase [K00937; EC 2.7.4.1]
- Bache_3274: polynucleotide adenylyltransferase/metal dependent phosphohydrolase [K00970; EC 2.7.7.19]
